# Vitamin B6 metabolism - Pseudomonas synxantha LBUM223
KEGG pathway pfb00750
Organism: Pseudomonas synxantha LBUM223 (Prokaryotes > Bacteria > other Gammaproteobacteria > Pseudomonas)
Projected from a reference pathway through KEGG orthologs, so not all of it need apply to this organism.
Class: Metabolism > Metabolism of cofactors and vitamins

[Pyridoxal phosphate biosynthesis, erythrose-4P => pyridoxal-P (module M00124, complete in this genome)]
(1) D-Erythrose 4-phosphate <=> 4-Phospho-D-erythronate. D-Erythrose 4-phosphate + NAD+ + H2O <=> 4-Phospho-D-erythronate + NADH + H+ (R01825, EC 1.2.1.72). Catalysed by D-erythrose 4-phosphate dehydrogenase: VO64_2591.
(2) 4-Phospho-D-erythronate <=> 2-Oxo-3-hydroxy-4-phosphobutanoate. 4-Phospho-D-erythronate + NAD+ <=> 2-Oxo-3-hydroxy-4-phosphobutanoate + NADH + H+ (R04210, EC 1.1.1.290). Catalysed by erythronate-4-phosphate dehydrogenase: VO64_4687.
(3) 2-Oxo-3-hydroxy-4-phosphobutanoate <=> O-Phospho-4-hydroxy-L-threonine. O-Phospho-4-hydroxy-L-threonine + 2-Oxoglutarate <=> 2-Oxo-3-hydroxy-4-phosphobutanoate + L-Glutamate (R05085, EC 2.6.1.52). Catalysed by phosphoserine aminotransferase: VO64_4766.
(4) O-Phospho-4-hydroxy-L-threonine => 2-Amino-3-oxo-4-phosphonooxybutyrate. O-Phospho-4-hydroxy-L-threonine + NAD+ <=> 2-Amino-3-oxo-4-phosphonooxybutyrate + NADH + H+ (R05681, EC 1.1.1.262). Catalysed by 4-hydroxythreonine-4-phosphate dehydrogenase: VO64_2464.
(5) 2-Amino-3-oxo-4-phosphonooxybutyrate => 3-Amino-2-oxopropyl phosphate. 2-Amino-3-oxo-4-phosphonooxybutyrate <=> 3-Amino-2-oxopropyl phosphate + CO2 (R07406, EC 1.1.1.262). Catalysed by 4-hydroxythreonine-4-phosphate dehydrogenase: VO64_2464.
(6) 3-Amino-2-oxopropyl phosphate => Pyridoxine phosphate. 3-Amino-2-oxopropyl phosphate + 1-Deoxy-D-xylulose 5-phosphate <=> Pyridoxine phosphate + Orthophosphate + 2 H2O (R05838, EC 2.6.99.2). Catalysed by pyridoxine 5-phosphate synthase: VO64_4190.
(7) Pyridoxine phosphate => Pyridoxal phosphate. Pyridoxine phosphate + Oxygen <=> Hydrogen peroxide + Pyridoxal phosphate (R00278, EC 1.4.3.5). Catalysed by pyridoxamine 5'-phosphate oxidase: VO64_4487, VO64_5416.

[Further reactions]
* O-Phospho-4-hydroxy-L-threonine => 4-Hydroxy-L-threonine. O-Phospho-4-hydroxy-L-threonine + H2O <=> 4-Hydroxy-L-threonine + Orthophosphate (R05086, EC 4.2.3.1). Catalysed by threonine synthase: VO64_0208, VO64_1879.
* Pyridoxal => Pyridoxal phosphate. ATP + Pyridoxal <=> ADP + Pyridoxal phosphate (R00174, EC 2.7.1.35). Catalysed by pyridoxine kinase: VO64_2983.
* Pyridoxine <=> Pyridoxal. Pyridoxine + Oxygen <=> Pyridoxal + Hydrogen peroxide (R01711, EC 1.4.3.5). Catalysed by pyridoxamine 5'-phosphate oxidase: VO64_4487, VO64_5416.
* Pyridoxine => Pyridoxine phosphate. ATP + Pyridoxine <=> ADP + Pyridoxine phosphate (R01909, EC 2.7.1.35). Catalysed by pyridoxine kinase: VO64_2983.
* Pyridoxamine phosphate => Pyridoxal phosphate. Pyridoxamine phosphate + H2O + Oxygen <=> Pyridoxal phosphate + Ammonia + Hydrogen peroxide (R00277, EC 1.4.3.5). Catalysed by pyridoxamine 5'-phosphate oxidase: VO64_4487, VO64_5416.
* Pyridoxamine <=> Pyridoxal. Pyridoxamine + H2O + Oxygen <=> Pyridoxal + Ammonia + Hydrogen peroxide (R01710, EC 1.4.3.5). Catalysed by pyridoxamine 5'-phosphate oxidase: VO64_4487, VO64_5416.
* Pyridoxamine => Pyridoxamine phosphate. ATP + Pyridoxamine <=> ADP + Pyridoxamine phosphate (R02493, EC 2.7.1.35). Catalysed by pyridoxine kinase: VO64_2983.

[Modules complete in this genome]
* Pyridoxal phosphate biosynthesis, erythrose-4P => pyridoxal-P (M00124)
